Organism: Escherichia coli K-12 MG1655
Source: ECMDB

Reactions of these enzymes among the pathway's metabolites
1. Acetyl-CoA + Hydrogen carbonate + Adenosine triphosphate => Adenosine diphosphate + Phosphate + Hydrogen ion + Malonyl-CoA + ADP; enzyme: Acetyl-coenzyme A carboxylase carboxyl transferase subunit alpha (accA), Acetyl-coenzyme A carboxylase carboxyl transferase subunit beta (accD), Biotin carboxyl carrier protein of acetyl-CoA carboxylase (accB), Biotin carboxylase (accC)
2. Acetyl-CoA + Hydrogen carbonate + Adenosine triphosphate => Adenosine diphosphate + Phosphate + Hydrogen Ion + Malonyl-CoA; enzyme: Acetyl-coenzyme A carboxylase carboxyl transferase subunit alpha (accA), Acetyl-coenzyme A carboxylase carboxyl transferase subunit beta (accD), Biotin carboxyl carrier protein of acetyl-CoA carboxylase (accB), Biotin carboxylase (accC)

Proteins
(3R)-hydroxymyristoyl-[acyl-carrier-protein] dehydratase (fabZ, b0180, P0A6Q6); 3-hydroxydecanoyl-[acyl-carrier-protein] dehydratase (fabA, b0954, P0A6Q3); 3-oxoacyl-[acyl-carrier-protein] reductase (fabG, b1093, P0AEK2); 3-oxoacyl-[acyl-carrier-protein] synthase 1 (fabB, b2323, P0A953); 3-oxoacyl-[acyl-carrier-protein] synthase 2 (fabF, b1095, P0AAI5); 3-oxoacyl-[acyl-carrier-protein] synthase 3 (fabH, b1091, P0A6R0); Acetyl-coenzyme A carboxylase carboxyl transferase subunit alpha (accA, b0185, P0ABD5); Acetyl-coenzyme A carboxylase carboxyl transferase subunit beta (accD, b2316, P0A9Q5); Biotin carboxyl carrier protein of acetyl-CoA carboxylase (accB, b3255, P0ABD8); Biotin carboxylase (accC, b3256, P24182); Enoyl-[acyl-carrier-protein] reductase [NADH] (fabI, b1288, P0AEK4); Long-chain-fatty-acid--CoA ligase (fadD, b1805, P69451); Malonyl CoA-acyl carrier protein transacylase (fabD, b1092, P0AAI9)

Metabolites
(3R)-3-Hydroxyacyl-[acyl-carrier protein]; 3-Oxoacyl-[acyl-carrier protein]; ADP; Acetyl-CoA; Adenosine monophosphate; Adenosine triphosphate; Caprylic acid; Carbon dioxide; Coenzyme A; Hydrogen carbonate; Hydrogen ion; Malonyl-CoA; NAD; NADH; NADP; NADPH; Palmitic acid; Phosphate; Pyrophosphate; Water

Pathway: Fatty acid biosynthesis (PW000900, ec00061)